Pathway: Tryptophan metabolism - Yersinia alsatica
KEGG pathway yas00380
Organism: Yersinia alsatica (Prokaryotes > Bacteria > Enterobacteria > Yersinia)
Derived from the reference map by orthology, which does not show that the pathway is active here.
Class: Metabolism > Amino acid metabolism

Reactions:
* L-Tryptophan => Indole. L-Tryptophan + H2O <=> Indole + Pyruvate + Ammonia (R00673, EC 4.1.99.1). Catalysed by tryptophanase: tnaA (N0H69_03515).
* 3-Hydroxyanthranilate => Cinnavalininate. 2 3-Hydroxyanthranilate + 4 Oxygen <=> Cinnavalininate + 2 Superoxide + 2 Hydrogen peroxide + 2 H+ (R02670, EC 1.11.1.6). Catalysed by catalase: N0H69_10400.
* Indolepyruvate => Indole-3-acetaldehyde. Indolepyruvate <=> Indole-3-acetaldehyde + CO2 (R01974, EC 4.1.1.74). Catalysed by indolepyruvate decarboxylase: N0H69_09555.
* Indole-3-acetaldehyde => Indole-3-acetate. Indole-3-acetaldehyde + NAD+ + H2O <=> Indole-3-acetate + NADH + H+ (R02678, EC 1.2.1.3). Catalysed by aldehyde dehydrogenase (NAD+): N0H69_12780.
* 2-Oxoadipate => Glutaryl-CoA. 2-Oxoadipate + CoA + NAD+ <=> Glutaryl-CoA + CO2 + NADH + H+ (R01933, EC 1.2.1.-). Catalysed by dihydrolipoyl dehydrogenase: lpdA (N0H69_03755), N0H69_21290; 2-oxoglutarate dehydrogenase E2 component (dihydrolipoamide succinyltransferase): odhB (N0H69_18270).
* Crotonoyl-CoA => (S)-3-Hydroxybutanoyl-CoA. (S)-3-Hydroxybutanoyl-CoA <=> Crotonoyl-CoA + H2O (R03026, EC 4.2.1.17). Catalysed by 3-hydroxyacyl-CoA dehydrogenase / enoyl-CoA hydratase / 3-hydroxybutyryl-CoA epimerase: fadJ (N0H69_09900); 3-hydroxyacyl-CoA dehydrogenase / enoyl-CoA hydratase / 3-hydroxybutyryl-CoA epimerase / enoyl-CoA isomerase: fadB (N0H69_20570).
* (S)-3-Hydroxybutanoyl-CoA => Acetoacetyl-CoA. (S)-3-Hydroxybutanoyl-CoA + NAD+ <=> Acetoacetyl-CoA + NADH + H+ (R01975, EC 1.1.1.35). Catalysed by 3-hydroxyacyl-CoA dehydrogenase / enoyl-CoA hydratase / 3-hydroxybutyryl-CoA epimerase: fadJ; 3-hydroxyacyl-CoA dehydrogenase / enoyl-CoA hydratase / 3-hydroxybutyryl-CoA epimerase / enoyl-CoA isomerase: fadB.
* 5-Hydroxyindoleacetaldehyde => 5-Hydroxyindoleacetate. 5-Hydroxyindoleacetaldehyde + NAD+ + H2O <=> 5-Hydroxyindoleacetate + H+ + NADH (R04903, EC 1.2.1.3). Catalysed by aldehyde dehydrogenase (NAD+): N0H69_12780.
